A pathway in Canis familiaris.

How the pathway is wired:
- PTHLH leads to (ITGA6, ITGB4)
- (ITGA6, ITGB4) leads to PIK3CG
- PIK3CG leads to (AKT1, AKT2, AKT3)
- (AKT1, AKT2, AKT3) is converted to BCL-2 family (BCL2L10, MCL1, BOK, PRMT1 (BCL2L12), BCL2A1, BCL2L15, BID, BCL2L1, BCL2L2, BAK1, BCL2L14, BCL2, BAX, BCL2L13)
- (AKT1, AKT2, AKT3) inhibits (GSK3A, GSK3B)
- BCL-2 family (BCL2L10, MCL1, BOK, PRMT1 (BCL2L12), BCL2A1, BCL2L15, BID, BCL2L1, BCL2L2, BAK1, BCL2L14, BCL2, BAX, BCL2L13) inhibits [Apoptosis]
- (GSK3A, GSK3B) leads to MYC
- MYC inhibits [Apoptosis]
- siRNA Integrin A6 inhibits ITGA6
- Growth factor receptors leads to (ITGA6, ITGB4)
- siRNA Integrin B4 inhibits ITGB4
- siRNA PIK3CA inhibits PIK3CG

Members (23): GSK3A, AKT1, MCL1, ITGA6, BOK, BCL2L12, BCL2A1, BCL2L15, ITGB4, GSK3B, MYC, PTHLH, BID, BCL2L1, PIK3CG, BCL2L2, BAK1, BCL2L14, BCL2, BAX, BCL2L13, AKT2, AKT3

Pathway name: Apoptosis regulation by parathyroid hormone-related protein
Canis familiaris pathway, WikiPathways WP3872
This pathway was inferred from Homo sapiens pathway WP3872.gpml (WP3872_r140955) with a 91.0% conversion rate.
Classified as: prostate cancer; regulatory pathway

This pathway is based on Figure 8 of "Parathyroid hormone-related protein regulates cell survival pathways via integrin alpha6beta4-mediated activation of phosphatidylinositol 3-kinase/Akt signaling."(See Bibliography). Intracrine PTHrP inhibits apoptosis by activating the PI3-K/Akt pathway by increasing levels of integrin A6B4, which signals in harmony with growth factor receptors. The activation of Akt increases the ratio of anti-apoptosis members to pro-apoptosis members in the Bcl-2 family. The activation of Akt deactivates GSK-3 which leads to higher levels of c-myc, therefore leading to lower levels of apoptosis. Overall, intracrine PTHrP has the effect of increased cell survival on C4-2 cells.

Proteins on this pathway have targeted assays available via the CPTAC Assay Portal

Linked pathways: Apoptosis
Notes on components:
- ITGA6: "Integrin A6" originally
- ITGB4: "Integrin B4" originally
- PTHLH: "Intracrine PTHrP" originally
- BCL2: Increases the ratio of anti-apoptosis members to pro-apoptosis members.
References:
- Bhatia V et al. (2009) Parathyroid hormone-related protein regulates cell survival pathways via integrin alpha6beta4-mediated activation of phosphatidylinositol 3-kinase/Akt signaling. Mol Cancer Res. PMID 19584267